Phosphatidylglycerol biosynthesis in Methylophaga thiooxydans DMS010

Class: Phospholipid metabolism. Proteins placed by automatic annotation (unreviewed entries).

Sub-pathway: phosphatidylglycerol from CDP-diacylglycerol
Step 2 of 2: phosphatidylglycerophosphatase (EC 3.1.3.27). Genes: pgpA (MDMS009_2483, C0N8D0)
  a 1,2-diacyl-sn-glycero-3-phospho-(1'-sn-glycero-3'-phosphate) + H2O = a 1,2-diacyl-sn-glycero-3-phospho-(1'-sn-glycerol) + phosphate [RHEA:33751]
